AMP biosynthesis via de novo pathway in Weizmannia acidilactici

Class: Purine metabolism. Proteins placed by automatic annotation (unreviewed entries).

Sub-pathway: AMP from IMP
Step 1 of 2: adenylosuccinate synthase (EC 6.3.4.4). Genes: purA (BpJC7_13460, A0A5J4JDD5)
  IMP + L-aspartate + GTP = N(6)-(1,2-dicarboxyethyl)-AMP + GDP + phosphate + 2 H(+) [RHEA:15753]
Step 2 of 2: adenylosuccinate lyase (EC 4.3.2.2). Genes: purB (BpJC7_20160, A0A5J4JF44)
  (2S)-2-[5-amino-1-(5-phospho-beta-D-ribosyl)imidazole-4-carboxamido]succinate = 5-amino-1-(5-phospho-beta-D-ribosyl)imidazole-4-carboxamide + fumarate [RHEA:23920]
  N(6)-(1,2-dicarboxyethyl)-AMP = fumarate + AMP [RHEA:16853]
